# Phenylalanine, tyrosine and tryptophan biosynthesis - Acinetobacter seifertii
KEGG pathway asei00400
Organism: Acinetobacter seifertii (Prokaryotes > Bacteria > other Gammaproteobacteria > Acinetobacter)
Derived from the reference map by orthology, which does not show that the pathway is active here.
Class: Metabolism > Amino acid metabolism

Shikimate pathway, phosphoenolpyruvate + erythrose-4P => chorismate (module M00022, complete in this genome)
1. Phosphoenolpyruvate + D-Erythrose 4-phosphate => 2-Dehydro-3-deoxy-D-arabino-heptonate 7-phosphate. Phosphoenolpyruvate + D-Erythrose 4-phosphate + H2O <=> 2-Dehydro-3-deoxy-D-arabino-heptonate 7-phosphate + Orthophosphate (R01826, EC 2.5.1.54). Catalysed by 3-deoxy-7-phosphoheptulonate synthase: I8T81_08210, I8T81_10375.
2. 2-Dehydro-3-deoxy-D-arabino-heptonate 7-phosphate => 3-Dehydroquinate. 2-Dehydro-3-deoxy-D-arabino-heptonate 7-phosphate <=> 3-Dehydroquinate + Orthophosphate (R03083, EC 4.2.3.4). Catalysed by 3-dehydroquinate synthase: aroB (I8T81_01690).
3. 3-Dehydroquinate <=> 3-Dehydroshikimate. 3-Dehydroquinate <=> 3-Dehydroshikimate + H2O (R03084, EC 4.2.1.10). Catalysed by 3-dehydroquinate dehydratase I: I8T81_08335; 3-dehydroquinate dehydratase II: aroQ (I8T81_07655).
4. 3-Dehydroshikimate <=> Shikimate. Shikimate + NADP+ <=> 3-Dehydroshikimate + NADPH + H+ (R02413, EC 1.1.1.25). Catalysed by shikimate dehydrogenase: aroE (I8T81_02095).
5. Shikimate => Shikimate 3-phosphate. ATP + Shikimate <=> ADP + Shikimate 3-phosphate (R02412, EC 2.7.1.71). Catalysed by shikimate kinase: aroK (I8T81_01685).
6. Shikimate 3-phosphate <=> 5-O-(1-Carboxyvinyl)-3-phosphoshikimate. Phosphoenolpyruvate + Shikimate 3-phosphate <=> Orthophosphate + 5-O-(1-Carboxyvinyl)-3-phosphoshikimate (R03460, EC 2.5.1.19). Catalysed by cyclohexadieny/prephenate dehydrogenase / 3-phosphoshikimate 1-carboxyvinyltransferase: I8T81_06170.
7. 5-O-(1-Carboxyvinyl)-3-phosphoshikimate => Chorismate. 5-O-(1-Carboxyvinyl)-3-phosphoshikimate <=> Chorismate + Orthophosphate (R01714, EC 4.2.3.5). Catalysed by chorismate synthase: aroC (I8T81_10190).

Tryptophan biosynthesis, chorismate => tryptophan (module M00023, complete in this genome)
1. Chorismate => Anthranilate. Chorismate + Ammonia <=> Anthranilate + Pyruvate + H2O (R00985, EC 4.1.3.27). Catalysed by anthranilate synthase component I: trpE (I8T81_17370); anthranilate synthase component II: I8T81_05635. Alternatively: Chorismate + L-Glutamine <=> Anthranilate + Pyruvate + L-Glutamate (R00986, EC 4.1.3.27). Catalysed by anthranilate synthase component I: trpE; anthranilate synthase component II: I8T81_05635.
2. Anthranilate <=> N-(5-Phospho-D-ribosyl)anthranilate. N-(5-Phospho-D-ribosyl)anthranilate + Diphosphate <=> Anthranilate + 5-Phospho-alpha-D-ribose 1-diphosphate (R01073, EC 2.4.2.18). Catalysed by anthranilate phosphoribosyltransferase: trpD (I8T81_05630).
3. N-(5-Phospho-D-ribosyl)anthranilate <=> 1-(2-Carboxyphenylamino)-1-deoxy-D-ribulose 5-phosphate (R03509, EC 5.3.1.24). Catalysed by phosphoribosylanthranilate isomerase: I8T81_03125.
4. 1-(2-Carboxyphenylamino)-1-deoxy-D-ribulose 5-phosphate <=> Indoleglycerol phosphate. 1-(2-Carboxyphenylamino)-1-deoxy-D-ribulose 5-phosphate <=> Indoleglycerol phosphate + CO2 + H2O (R03508, EC 4.1.1.48). Catalysed by indole-3-glycerol phosphate synthase: trpC (I8T81_05625).
5. Indoleglycerol phosphate <=> L-Tryptophan. L-Serine + Indoleglycerol phosphate <=> L-Tryptophan + D-Glyceraldehyde 3-phosphate + H2O (R02722, EC 4.2.1.20). Catalysed by tryptophan synthase alpha chain: I8T81_03160; tryptophan synthase beta chain: trpB (I8T81_03130), trpB (I8T81_10200).

Phenylalanine biosynthesis, chorismate => phenylpyruvate => phenylalanine (module M00024, complete in this genome)
1. Chorismate <=> Prephenate (R01715, EC 5.4.99.5). Catalysed by chorismate mutase: I8T81_07320; chorismate mutase / prephenate dehydratase: pheA (I8T81_06165).
2. Prephenate => Phenylpyruvate. Prephenate <=> Phenylpyruvate + H2O + CO2 (R01373, EC 4.2.1.51). Catalysed by chorismate mutase / prephenate dehydratase: pheA.
3. Phenylpyruvate <=> L-Phenylalanine. L-Phenylalanine + 2-Oxoglutarate <=> Phenylpyruvate + L-Glutamate (R00694, EC 2.6.1.1, 2.6.1.57, 2.6.1.9). Catalysed by aspartate aminotransferase: I8T81_05015, I8T81_15330; histidinol-phosphate aminotransferase: I8T81_15660; aromatic-amino-acid transaminase: I8T81_18370.

Tyrosine biosynthesis, chorismate => arogenate => tyrosine (module M00040, complete in this genome)
1. Chorismate <=> Prephenate. Reaction R01715 (I8T81_07320, pheA), as in step 1 of module M00024.
2. Prephenate => L-Arogenate. Oxaloacetate + L-Arogenate <=> L-Aspartate + Prephenate (R01731, EC 2.6.1.57). Catalysed by aromatic-amino-acid transaminase: I8T81_18370.
3. L-Arogenate => L-Tyrosine. L-Arogenate + NAD+ <=> L-Tyrosine + CO2 + NADH + H+ (R00732, EC 1.3.1.43). Catalysed by cyclohexadieny/prephenate dehydrogenase / 3-phosphoshikimate 1-carboxyvinyltransferase: I8T81_06170.

Tyrosine biosynthesis, chorismate => HPP => tyrosine (module M00025, partly present)
1. Chorismate <=> Prephenate. Reaction R01715 (I8T81_07320, pheA), as in step 1 of module M00024.
2. Prephenate <=> 3-(4-Hydroxyphenyl)pyruvate. Prephenate + NAD+ <=> 3-(4-Hydroxyphenyl)pyruvate + CO2 + NADH + H+ (R01728, EC 1.3.1.12). Catalysed by cyclohexadieny/prephenate dehydrogenase / 3-phosphoshikimate 1-carboxyvinyltransferase: I8T81_06170.
3. 3-(4-Hydroxyphenyl)pyruvate <=> L-Tyrosine. L-Tyrosine + 2-Oxoglutarate <=> 3-(4-Hydroxyphenyl)pyruvate + L-Glutamate (R00734, EC 2.6.1.1, 2.6.1.57, 2.6.1.9). Catalysed by aspartate aminotransferase: I8T81_05015, I8T81_15330; histidinol-phosphate aminotransferase: I8T81_15660; aromatic-amino-acid transaminase: I8T81_18370.

Further reactions
  L-Arogenate => L-Phenylalanine. L-Arogenate <=> L-Phenylalanine + H2O + CO2 (R00691, EC 4.2.1.51). Catalysed by chorismate mutase / prephenate dehydratase: pheA.
  3-Dehydroshikimate => 3,4-Dihydroxybenzoate. 3-Dehydroshikimate <=> 3,4-Dihydroxybenzoate + H2O (R01627, EC 4.2.1.118). Catalysed by 3-dehydroshikimate dehydratase: I8T81_08340.
  Shikimate <=> 3-Dehydroshikimate. Shikimate + PQQ <=> 3-Dehydroshikimate + PQQH2 (R02415, EC 1.1.5.8). Catalysed by quinate dehydrogenase (quinone): I8T81_08350.
  Indoleglycerol phosphate <=> Indole. Indoleglycerol phosphate <=> Indole + D-Glyceraldehyde 3-phosphate (R02340, EC 4.2.1.20). Catalysed by tryptophan synthase alpha chain: I8T81_03160; tryptophan synthase beta chain: trpB.
  Indole => L-Tryptophan. L-Serine + Indole <=> L-Tryptophan + H2O (R00674, EC 4.2.1.20). Catalysed by tryptophan synthase alpha chain: I8T81_03160; tryptophan synthase beta chain: trpB.
  Quinate <=> 3-Dehydroquinate. Quinate + PQQ <=> PQQH2 + 3-Dehydroquinate (R01873, EC 1.1.5.8). Catalysed by quinate dehydrogenase (quinone): I8T81_08350.

Modules complete in this genome
  Shikimate pathway, phosphoenolpyruvate + erythrose-4P => chorismate (M00022)
  Tryptophan biosynthesis, chorismate => tryptophan (M00023)
  Phenylalanine biosynthesis, chorismate => phenylpyruvate => phenylalanine (M00024)
  Tyrosine biosynthesis, chorismate => arogenate => tyrosine (M00040)
